L-arginine biosynthesis in Paenibacillus curdlanolyticus YK9

Class: Amino-acid biosynthesis. Proteins placed by automatic annotation (unreviewed entries).

Sub-pathway: N(2)-acetyl-L-ornithine from L-glutamate
Step 1 of 4: amino-acid N-acetyltransferase (EC 2.3.1.1); glutamate N-acetyltransferase (EC 2.3.1.35). Genes: argJ (PaecuDRAFT_4001, E0IEB0)
  L-glutamate + acetyl-CoA = N-acetyl-L-glutamate + CoA + H(+) [RHEA:24292]
  N(2)-acetyl-L-ornithine + L-glutamate = N-acetyl-L-glutamate + L-ornithine [RHEA:15349]
Step 2 of 4: acetylglutamate kinase (EC 2.7.2.8). Genes: argB (PaecuDRAFT_4000, E0IEA9)
  N-acetyl-L-glutamate + ATP = N-acetyl-L-glutamyl 5-phosphate + ADP [RHEA:14629]
Step 3 of 4: N-acetyl-gamma-glutamyl-phosphate reductase (EC 1.2.1.38). Genes: argC (PaecuDRAFT_0899, E0I5H7), argC (PaecuDRAFT_3954, E0IE63), argC (PaecuDRAFT_4002, E0IEB1)
  N-acetyl-L-glutamate 5-semialdehyde + phosphate + NADP(+) = N-acetyl-L-glutamyl 5-phosphate + NADPH + H(+) [RHEA:21588]
Step 4 of 4: acetylornithine transaminase (EC 2.6.1.11). Genes: argD (PaecuDRAFT_3674, E0IDH0), argD (PaecuDRAFT_3999, E0IEA8)
  N(2)-acetyl-L-ornithine + 2-oxoglutarate = N-acetyl-L-glutamate 5-semialdehyde + L-glutamate [RHEA:18049]

Sub-pathway: carbamoyl phosphate from bicarbonate
Step 1 of 1: carbamoyl-phosphate synthase (glutamine-hydrolyzing) (EC 6.3.5.5). Genes: carA (PaecuDRAFT_0360, E0I3I5)
  hydrogencarbonate + L-glutamine + 2 ATP + H2O = carbamoyl phosphate + L-glutamate + 2 ADP + phosphate + 2 H(+) [RHEA:18633]
  L-glutamine + H2O = L-glutamate + NH4(+) [RHEA:15889]
Step 1 of 1: carbamoyl-phosphate synthase (glutamine-hydrolyzing) (EC 6.3.5.5); carbamoyl-phosphate synthase (ammonia) (EC 6.3.4.16). Genes: carB (PaecuDRAFT_0361, E0I3I6)
  hydrogencarbonate + L-glutamine + 2 ATP + H2O = carbamoyl phosphate + L-glutamate + 2 ADP + phosphate + 2 H(+) [RHEA:18633]
  hydrogencarbonate + NH4(+) + 2 ATP = carbamoyl phosphate + 2 ADP + phosphate + 2 H(+) [RHEA:18029]

Sub-pathway: L-arginine from L-ornithine and carbamoyl phosphate
Step 2 of 3: argininosuccinate synthase (EC 6.3.4.5). Genes: argG (PaecuDRAFT_3997, E0IEA6)
  L-citrulline + L-aspartate + ATP = 2-(N(omega)-L-arginino)succinate + AMP + diphosphate + H(+) [RHEA:10932]
Step 3 of 3: argininosuccinate lyase (EC 4.3.2.1). Genes: argH (PaecuDRAFT_3996, E0IEA5)
  2-(N(omega)-L-arginino)succinate = fumarate + L-arginine [RHEA:24020]

Not placed at a step:
Other members. Genes: argR (PaecuDRAFT_3368, E0ICH9)
